A KEGG organism pathway
Organism: Streptomyces incarnatus (Prokaryotes > Bacteria > Actinomycetota > Streptomyces)
Projected from a reference pathway through KEGG orthologs, so not all of it need apply to this organism.

[Reaction sequence 1 (genes listed for only part of it)]
Step 1: Pyruvate => (R)-2-Methylmalate. Reaction R07399. No gene is listed for this step.
Step 2: (R)-2-Methylmalate <=> 2-Methylmaleate. (R)-2-Methylmalate <=> 2-Methylmaleate + H2O (R03896, EC 4.2.1.35). Catalysed by 3-isopropylmalate/(R)-2-methylmalate dehydratase large subunit: ABB07_11260; 3-isopropylmalate/(R)-2-methylmalate dehydratase small subunit: ABB07_11255.
Step 3: 2-Methylmaleate <=> D-erythro-3-Methylmalate. 2-Methylmaleate + H2O <=> D-erythro-3-Methylmalate (R03898, EC 4.2.1.35). Catalysed by 3-isopropylmalate/(R)-2-methylmalate dehydratase large subunit: ABB07_11260; 3-isopropylmalate/(R)-2-methylmalate dehydratase small subunit: ABB07_11255.
Step 4: D-erythro-3-Methylmalate <=> 2-Oxobutanoate. 2-Oxobutanoate + CO2 + NADH + H+ <=> D-erythro-3-Methylmalate + NAD+ (R00994, EC 1.1.1.85). Catalysed by 3-isopropylmalate dehydrogenase: ABB07_11470.

[Further reactions]
* Pyruvate => (S)-2-Acetolactate. (S)-2-Acetolactate + CO2 <=> 2 Pyruvate (R00226, EC 2.2.1.6). Catalysed by acetolactate synthase I/II/III large subunit: ABB07_11530, ABB07_24215; acetolactate synthase I/III small subunit: ABB07_11525.
* L-threo-3-Methylaspartate <=> L-Glutamate (R00262, EC 5.4.99.1). Catalysed by methylaspartate mutase sigma subunit: ABB07_25550, ABB07_33905; methylaspartate mutase epsilon subunit: ABB07_33910.
* Itaconate <=> Itaconyl-CoA. ATP + Itaconate + CoA <=> ADP + Orthophosphate + Itaconyl-CoA (R02404, EC 6.2.1.5). Catalysed by succinyl-CoA synthetase alpha subunit: ABB07_14880; succinyl-CoA synthetase beta subunit: ABB07_14885.
* Itaconyl-CoA <=> Itaconate. Succinyl-CoA + Itaconate <=> Succinate + Itaconyl-CoA (R02407, EC 2.8.3.-). Catalysed by itaconate CoA-transferase: ABB07_30005.
* (S)-2-Methylmalate <=> (3S)-Citramalyl-CoA. Succinyl-CoA + (S)-2-Methylmalate <=> Succinate + (3S)-Citramalyl-CoA (R03154, EC 2.8.3.22). Catalysed by itaconate CoA-transferase: ABB07_30005.

Name of this pathway: C5-Branched dibasic acid metabolism - Streptomyces incarnatus
KEGG pathway sinn00660
Class: Metabolism > Carbohydrate metabolism
